Organism: Meridianimarinicoccus roseus. Proteins placed by automatic annotation (unreviewed entries).

Member: anhydro-N-acetylmuramic acid kinase (EC 2.7.1.170). Genes: anmK (DKT77_08840, A0A2V2LIU4)
  1,6-anhydro-N-acetyl-beta-muramate + ATP + H2O = N-acetyl-D-muramate 6-phosphate + ADP + H(+) [RHEA:24952]

Pathway: 1,6-anhydro-N-acetylmuramate degradation (amino-sugar metabolism) in Meridianimarinicoccus roseus.
